# Flagellar assembly - Flavobacterium branchiophilum
KEGG pathway fbr02040
Organism: Flavobacterium branchiophilum (Prokaryotes > Bacteria > Bacteroidota > Flavobacterium)
The steps and any description are KEGG's general ones. This genome's genes are matched to them by orthology.
Only part of this genome's gene assignments is listed here.
Class: Cellular Processes > Cell motility

## Genes
  rpoD (FBFL15_2690): RNA polymerase primary sigma factor [K03086]
  rpoN (FBFL15_2714): RNA polymerase sigma-54 factor [K03092]
